One subsystem of EMBL GEMs Brackiella oedipodis DSM 13743, a genome-scale metabolic model of Brackiella oedipodis DSM 13743: 6 reactions and 7 genes.
The model file names no subsystems; reactions are grouped by the subsystem or pathway that their identifiers have in BiGG, VMH, KEGG or MetaCyc, so a group may be only a fragment of its pathway.

1. Isocitrate lyase, EC 4.1.3.1
   Isocitrate → Glyoxylate + Succinate  (cytosol)
   Genes: WP_028357537.1

2. Malate synthase, EC 2.3.3.9
   Acetyl-CoA + Glyoxylate + H2O → CoA + H+ + L-Malate  (cytosol)
   Genes: WP_028357535.1

3. Malic enzyme (NADP), EC 1.1.1.40
   L-Malate + NADP+ → CO2 + NADPH + Pyruvate  (cytosol)
   Genes: WP_028356962.1

4. Inorganic diphosphatase, EC 3.6.1.1
   H2O + Diphosphate → H+ + 2 Phosphate  (cytosol)
   Genes: WP_028357085.1 or WP_028357975.1 or WP_028358204.1

5. Inorganic triphosphatase, EC 3.6.1.25
   H2O + Inorganic triphosphate → H+ + Phosphate + Diphosphate  (cytosol)
   Genes: WP_028357085.1 or WP_028358204.1

6. Phosphoenolpyruvate carboxylase, EC 4.1.1.31
   CO2 + H2O + Phosphoenolpyruvate → H+ + Oxaloacetate + Phosphate  (cytosol)
   Genes: WP_028357175.1

Subsystem: Anaplerotic Reactions